Organism: Dictyobacter arantiisoli. Proteins placed by automatic annotation (unreviewed entries).

Sub-pathway: N(2)-acetyl-L-ornithine from L-glutamate
Step 1 of 4: amino-acid N-acetyltransferase (EC 2.3.1.1); glutamate N-acetyltransferase (EC 2.3.1.35). Genes: argJ2 (KDI_46630, A0A5A5TJB0)
  L-glutamate + acetyl-CoA = N-acetyl-L-glutamate + CoA + H(+) [RHEA:24292]
  N(2)-acetyl-L-ornithine + L-glutamate = N-acetyl-L-glutamate + L-ornithine [RHEA:15349]
Step 2 of 4: acetylglutamate kinase (EC 2.7.2.8). Genes: argB (KDI_30580, A0A5A5TF10)
  N-acetyl-L-glutamate + ATP = N-acetyl-L-glutamyl 5-phosphate + ADP [RHEA:14629]
Step 3 of 4: N-acetyl-gamma-glutamyl-phosphate reductase (EC 1.2.1.38). Genes: argC (KDI_30590, A0A5A5TE38)
  N-acetyl-L-glutamate 5-semialdehyde + phosphate + NADP(+) = N-acetyl-L-glutamyl 5-phosphate + NADPH + H(+) [RHEA:21588]
Step 4 of 4: acetylornithine transaminase (EC 2.6.1.11). Genes: argD (KDI_21440, A0A5A5TAP9)
  N(2)-acetyl-L-ornithine + 2-oxoglutarate = N-acetyl-L-glutamate 5-semialdehyde + L-glutamate [RHEA:18049]

Sub-pathway: carbamoyl phosphate from bicarbonate
Step 1 of 1: carbamoyl-phosphate synthase (glutamine-hydrolyzing) (EC 6.3.5.5). Genes: carA_1 (KDI_02380, A0A5A5T6U9), carA_2 (KDI_09660, A0A5A5T7L8)
  hydrogencarbonate + L-glutamine + 2 ATP + H2O = carbamoyl phosphate + L-glutamate + 2 ADP + phosphate + 2 H(+) [RHEA:18633]
  L-glutamine + H2O = L-glutamate + NH4(+) [RHEA:15889]

Sub-pathway: L-arginine from L-ornithine and carbamoyl phosphate
Step 2 of 3: argininosuccinate synthase (EC 6.3.4.5). Genes: argG (KDI_02300, A0A5A5T645)
  L-citrulline + L-aspartate + ATP = 2-(N(omega)-L-arginino)succinate + AMP + diphosphate + H(+) [RHEA:10932]
Step 3 of 3: argininosuccinate lyase (EC 4.3.2.1). Genes: argH (KDI_02310, A0A5A5T5P9)
  2-(N(omega)-L-arginino)succinate = fumarate + L-arginine [RHEA:24020]

Pathway: L-arginine biosynthesis (amino-acid biosynthesis) in Dictyobacter arantiisoli.
